L-arginine biosynthesis in Humitalea rosea

Class: Amino-acid biosynthesis. Proteins placed by automatic annotation (unreviewed entries).

Sub-pathway: N(2)-acetyl-L-ornithine from L-glutamate
Step 1 of 4: amino-acid N-acetyltransferase (EC 2.3.1.1); glutamate N-acetyltransferase (EC 2.3.1.35). Genes: argJ (C8P66_12262, A0A2W7I7E2)
  L-glutamate + acetyl-CoA = N-acetyl-L-glutamate + CoA + H(+) [RHEA:24292]
  N(2)-acetyl-L-ornithine + L-glutamate = N-acetyl-L-glutamate + L-ornithine [RHEA:15349]
Step 2 of 4: acetylglutamate kinase (EC 2.7.2.8). Genes: argB (C8P66_12737, A0A2W7HZB5)
  N-acetyl-L-glutamate + ATP = N-acetyl-L-glutamyl 5-phosphate + ADP [RHEA:14629]
Step 3 of 4: N-acetyl-gamma-glutamyl-phosphate reductase (EC 1.2.1.38). Genes: argC (C8P66_11527, A0A2W7I9I7)
  N-acetyl-L-glutamate 5-semialdehyde + phosphate + NADP(+) = N-acetyl-L-glutamyl 5-phosphate + NADPH + H(+) [RHEA:21588]
Step 4 of 4: acetylornithine transaminase (EC 2.6.1.11). Genes: argD (C8P66_107131, A0A2W7KGZ5)
  N(2)-acetyl-L-ornithine + 2-oxoglutarate = N-acetyl-L-glutamate 5-semialdehyde + L-glutamate [RHEA:18049]

Sub-pathway: carbamoyl phosphate from bicarbonate
Step 1 of 1: carbamoyl-phosphate synthase (glutamine-hydrolyzing) (EC 6.3.5.5). Genes: carA (C8P66_12135, A0A2W7I509)
  hydrogencarbonate + L-glutamine + 2 ATP + H2O = carbamoyl phosphate + L-glutamate + 2 ADP + phosphate + 2 H(+) [RHEA:18633]
  L-glutamine + H2O = L-glutamate + NH4(+) [RHEA:15889]
Step 1 of 1: carbamoyl-phosphate synthase (glutamine-hydrolyzing) (EC 6.3.5.5); carbamoyl-phosphate synthase (ammonia) (EC 6.3.4.16). Genes: carB (C8P66_12130, A0A2W7IRR0)
  hydrogencarbonate + L-glutamine + 2 ATP + H2O = carbamoyl phosphate + L-glutamate + 2 ADP + phosphate + 2 H(+) [RHEA:18633]
  hydrogencarbonate + NH4(+) + 2 ATP = carbamoyl phosphate + 2 ADP + phosphate + 2 H(+) [RHEA:18029]

Sub-pathway: L-arginine from L-ornithine and carbamoyl phosphate
Step 2 of 3: argininosuccinate synthase (EC 6.3.4.5). Genes: argG (C8P66_1362, A0A2W7HX54)
  L-citrulline + L-aspartate + ATP = 2-(N(omega)-L-arginino)succinate + AMP + diphosphate + H(+) [RHEA:10932]
Step 3 of 3: argininosuccinate lyase (EC 4.3.2.1). Genes: argH (C8P66_12211, A0A2W7I2S3)
  2-(N(omega)-L-arginino)succinate = fumarate + L-arginine [RHEA:24020]
